7,8-dihydroneopterin triphosphate biosynthesis in Pomatostomus ruficeps

Class: Cofactor biosynthesis. Proteins placed by automatic annotation (unreviewed entries).

Sub-pathway: 7,8-dihydroneopterin triphosphate from GTP
Step 1 of 1: GTP cyclohydrolase I (EC 3.5.4.16). Genes: Gch1 (POSRUF_R09259, A0A7L2T0N0)
  GTP + H2O = 7,8-dihydroneopterin 3'-triphosphate + formate + H(+) [RHEA:17473]
